EMBL GEMs Paenibacillus alginolyticus DSM 5050 NBRC 15375: Purine and Pyrimidine Biosynthesis
Organism: Paenibacillus alginolyticus DSM 5050 NBRC 15375
22 reactions and 21 genes.
The model file names no subsystems; reactions are grouped by the subsystem or pathway that their identifiers have in BiGG, VMH, KEGG or MetaCyc, so a group may be only a fragment of its pathway.

1. Adenylosuccinate synthase (ADSS), EC 6.3.4.4
   L-Aspartate + GTP + IMP → N6-(1,2-Dicarboxyethyl)-AMP + GDP + 2 H+ + Phosphate  (cytosol)
   Genes: WP_029196132.1 or WP_029199379.1

2. Adenylsuccinate lyase (ADSL1r), EC 4.3.2.2
   N6-(1,2-Dicarboxyethyl)-AMP ⇌ AMP + Fumarate  (cytosol)
   Genes: WP_029198285.1

3. Adenylosuccinate lyase (ADSL2r), EC 4.3.2.2
   (S)-2-[5-Amino-1-(5-phospho-D-ribosyl)imidazole-4-carboxamido]succinate ⇌ 5-Amino-1-(5-Phospho-D-ribosyl)imidazole-4-carboxamide + Fumarate  (cytosol)
   Genes: WP_029198285.1

4. Phosphoribosylaminoimidazolecarboxamide formyltransferase (AICART), EC 2.1.2.3
   10-Formyltetrahydrofolate + 5-Amino-1-(5-Phospho-D-ribosyl)imidazole-4-carboxamide ⇌ 5-Formamido-1-(5-phospho-D-ribosyl)imidazole-4-carboxamide + 5,6,7,8-Tetrahydrofolate  (cytosol)
   Genes: WP_029198293.1

5. Phosphoribosylglycinamide formyltransferase (GARFT), EC 2.1.2.2
   10-Formyltetrahydrofolate + N1-(5-Phospho-D-ribosyl)glycinamide ⇌ N2-Formyl-N1-(5-phospho-D-ribosyl)glycinamide + H+ + 5,6,7,8-Tetrahydrofolate  (cytosol)
   Genes: WP_029198292.1

6. Phosphoribosylaminoimidazole carboxylase (AIRC2), EC 6.3.4.18
   5-amino-1-(5-phospho-D-ribosyl)imidazole + ATP + Bicarbonate → 5-phosphoribosyl-5-carboxyaminoimidazole + ADP + H+ + Phosphate  (cytosol)
   Genes: WP_029194852.1

7. Phosphoribosylaminoimidazole carboxylase (mutase rxn) (AIRC3), EC 5.4.99.18
   5-amino-1-(5-phospho-D-ribosyl)imidazole-4-carboxylate ⇌ 5-phosphoribosyl-5-carboxyaminoimidazole  (cytosol)
   Genes: WP_029194852.1

8. Aspartate carbamoyltransferase (ASPCT), EC 2.1.3.2
   L-Aspartate + Carbamoyl phosphate → N-Carbamoyl-L-aspartate + H+ + Phosphate  (cytosol)
   Genes: WP_029196046.1

9. Dihydroorotase (DHORTS), EC 3.5.2.3
   (S)-Dihydroorotate + H2O ⇌ N-Carbamoyl-L-aspartate + H+  (cytosol)
   Genes: WP_029196047.1

10. CTP synthase (glutamine) (CTPS2), EC 6.3.4.2
   ATP + L-Glutamine + H2O + UTP → ADP + CTP + L-Glutamate + 2 H+ + Phosphate  (cytosol)
   Genes: WP_029197212.1

11. Dihydoorotic acid dehydrogenase (quinone8) (DHORD2)
   (S)-Dihydroorotate + Ubiquinone-8 → Orotate + Ubiquinol-8  (cytosol)
   Genes: WP_029193470.1

12. Orotate phosphoribosyltransferase (ORPT), EC 2.4.2.10
   Orotidine 5'-phosphate + Diphosphate ⇌ Orotate + 5-Phospho-alpha-D-ribose 1-diphosphate  (cytosol)
   Genes: WP_029196051.1

13. Glutamine phosphoribosyldiphosphate amidotransferase (GLUPRT), EC 2.4.2.14
   L-Glutamine + H2O + 5-Phospho-alpha-D-ribose 1-diphosphate → L-Glutamate + Diphosphate + 5-Phospho-beta-D-ribosylamine  (cytosol)
   Genes: WP_084160459.1

14. Phosphoribosylglycinamide synthase (PRAGSr), EC 6.3.4.13
   ATP + Glycine + 5-Phospho-beta-D-ribosylamine ⇌ ADP + N1-(5-Phospho-D-ribosyl)glycinamide + H+ + Phosphate  (cytosol)
   Genes: WP_029198294.1

15. GAR transformylase-T (GART), EC 2.1.2.-
   ATP + Formate + N1-(5-Phospho-D-ribosyl)glycinamide → ADP + N2-Formyl-N1-(5-phospho-D-ribosyl)glycinamide + H+ + Phosphate  (cytosol)
   Genes: WP_029195929.1

16. Dihydroorotic acid (menaquinone-8) (DHORD5)
   (S)-Dihydroorotate + Menaquinone 8 → Menaquinol 8 + Orotate  (cytosol)
   Genes: WP_029193470.1

17. Dihydoorotic acid dehydrogenase  irreversible (DHORDi), EC 1.3.99.11
   (S)-Dihydroorotate + O2 → Hydrogen peroxide + Orotate  (cytosol)
   Genes: WP_029193470.1

18. IMP dehydrogenase (IMPD), EC 1.1.1.205
   H2O + IMP + NAD+ → H+ + NADH + Xanthosine 5'-phosphate  (cytosol)
   Genes: WP_029195602.1 or WP_029195695.1 or WP_029199191.1

19. GMP synthase (GMPS2), EC 6.3.5.2
   ATP + L-Glutamine + H2O + Xanthosine 5'-phosphate → AMP + L-Glutamate + GMP + 2 H+ + Diphosphate  (cytosol)
   Genes: WP_029194455.1

20. Guanylate kinase  GMPdATP (GK2), EC 2.7.4.8
   DATP + GMP ⇌ DADP + GDP  (cytosol)
   Genes: WP_029195621.1

21. Orotidine-5'-phosphate decarboxylase (OMPDC), EC 4.1.1.23
   H+ + Orotidine 5'-phosphate → CO2 + UMP  (cytosol)
   Genes: WP_051253512.1

22. Phosphoribosylaminoimidazolesuccinocarboxamide synthase (PRASCSi), EC 6.3.2.6
   5-amino-1-(5-phospho-D-ribosyl)imidazole-4-carboxylate + L-Aspartate + ATP → (S)-2-[5-Amino-1-(5-phospho-D-ribosyl)imidazole-4-carboxamido]succinate + ADP + H+ + Phosphate  (cytosol)
   Genes: WP_051253915.1